Nuclear signaling by ERBB4

Organism: Danio rerio
Source: Reactome R-DRE-1251985

Inferred computationally, by protein orthology, from the curated human pathway; names of forms and residue numbers follow that pathway's proteins.

Part of: Signaling by ERBB4

References, PMID: 16912174, 18653779, 16778220, 10744726, 17018285, 15534001, 12869563, 16061658, 11679632, 15023535, 23230144, 12807903

Steps in order:

Reaction 1: Cleavage of ERBB4m80 by gamma-scretase complex
Inputs: ERBB4m80 [plasma membrane]
Outputs: E4ICD [cytosol]
Catalysed by: gamma-secretase complex [plasma membrane], endopeptidase activity
Where:
  ERBB4m80 = any of ERBB4jmAcyt1m80 dimer, ERBB4jmAcyt2m80 dimer
  ERBB4jmAcyt1m80 dimer = complex of 2 phospho-ERBB4jmAcyt1m80 (erbb4a)
  phospho-ERBB4jmAcyt1m80 (erbb4a): with O4'-phospho-L-tyrosine at 1056, O4'-phospho-L-tyrosine at 1188, O4'-phospho-L-tyrosine at 1242
  ERBB4jmAcyt2m80 dimer = complex of 2 phospho-ERBB4jmAcyt2m80 (erbb4a)
  phospho-ERBB4jmAcyt2m80 (erbb4a): with O4'-phospho-L-tyrosine at 1172, O4'-phospho-L-tyrosine at 1226
  E4ICD = any of ERBB4jmAcyt1s80 dimer, ERBB4jmAcyt2s80 dimer
  ERBB4jmAcyt1s80 dimer = complex of 2 phospho-ERBB4jmAcyt1s80 (erbb4a)
  phospho-ERBB4jmAcyt1s80 (erbb4a): with O4'-phospho-L-tyrosine at 1056, O4'-phospho-L-tyrosine at 1188, O4'-phospho-L-tyrosine at 1242
  ERBB4jmAcyt2s80 dimer = complex of 2 phospho-ERBB4jmAcyt2s80 (erbb4a)
  phospho-ERBB4jmAcyt2s80 (erbb4a): with O4'-phospho-L-tyrosine at 1172, O4'-phospho-L-tyrosine at 1226
  gamma-secretase complex = complex of NCSTN, PSEN, PSENEN, APH-1
  PSEN = any of PSEN2, PSEN1
  PSEN2 = complex of PSEN2(1-297), PSEN2(298-448)
  PSEN1 = complex of PSEN1(299-467), PSEN1(1-298)
  APH-1 = any of APH1B, APH1A (zgc:114200)
References, PMID: 11679632
Followed by: step 8, step 9, step 2, step 4, step 6

Reaction 2: ERBB4s80 binds YAP1
Inputs: E4ICD + YAP1
Outputs: ERBB4s80:YAP1
Takes place in: cytosol
Where:
  ERBB4s80:YAP1 = complex of E4ICD, YAP1
References, PMID: 19047365, 15023535, 12807903
Followed by: step 3

Reaction 3: Translocation of ERBB4s80:YAP1 complex to the nucleus
Inputs: ERBB4s80:YAP1 [cytosol]
Outputs: ERBB4s80:YAP1 [nucleoplasm]
References, PMID: 16061658, 15023535, 12807903

Reaction 4: Translocation of ERBB4s80 to the nucleus
Inputs: E4ICD [cytosol]
Outputs: ERBB4s80 [nucleoplasm]
Inhibitors (-): ERBB4s80:MyrG-p-Y419-SRC [plasma membrane]
Where:
  ERBB4s80 = any of ERBB4jmAcyt1s80 dimer, ERBB4jmAcyt2s80 dimer
  ERBB4s80:MyrG-p-Y419-SRC = complex of E4ICD, phospho-MyrG-p-Y419-SRC (src)
  phospho-MyrG-p-Y419-SRC (src): with N-myristoylglycine at 2, O4'-phospho-L-tyrosine at 419
References, PMID: 11679632, 23230144
Followed by: step 5

Reaction 5: ERBB4s80 forms a complex with estrogen receptor ESR1
Inputs: ERBB4s80 + ESR1 dimer:ESTG
Outputs: ERBB4s80:ESR1:estrogen
Takes place in: nucleoplasm
Where:
  ESR1 dimer:ESTG = complex of 2 ESTG, ESR1 homodimer
  ESTG = estrogen
  ESR1 homodimer = complex of 2 ESR1
  ERBB4s80:ESR1:estrogen = complex of ERBB4s80, ESR1 dimer:ESTG
References, PMID: 16912174
Follows, from another pathway: ESR dimerizes (in ESR-mediated signaling)

Reaction 6: ERBB4s80 binds STAT5A
Inputs: E4ICD + p-Y694-STAT5A homodimer
Outputs: ERBB4s80:p-Y694-STAT5A
Takes place in: cytosol
Where:
  p-Y694-STAT5A homodimer = complex of 2 Homologues of p-Y694-STAT5A
  Homologues of p-Y694-STAT5A = any of phospho-stat6(1-794) {O4'-phospho-L-tyrosine at 694}, phospho-stat5b(1-794) {O4'-phospho-L-tyrosine at 694}, phospho-stat5a(1-794) {O4'-phospho-L-tyrosine at 694}
  ERBB4s80:p-Y694-STAT5A = complex of E4ICD, p-Y694-STAT5A homodimer
References, PMID: 18653779, 15534001
Followed by: step 7

Reaction 7: ERBB4s80:STAT5A complex translocates to the nucleus
Inputs: ERBB4s80:p-Y694-STAT5A [cytosol]
Outputs: ERBB4s80:p-Y694-STAT5A [nucleoplasm]
References, PMID: 18653779, 15534001

Reaction 8: Translocation of cytosolic ERBB4s80 to mitochondrial matrix
Inputs: E4ICD [cytosol]
Outputs: E4ICD [mitochondrial matrix]
References, PMID: 16778220

Reaction 9: WWOX binds ERBB4s80
Inputs: E4ICD + WWOX
Outputs: ERBB4s80:WWOX
Takes place in: cytosol
Where:
  ERBB4s80:WWOX = complex of E4ICD, WWOX
References, PMID: 16061658, 19047365, 24308844

Members (14): aph1b, erbb4a, esr1, ncstn, psen1, psen2, psenen, src, stat5a, stat5b, stat6, wwox, yap1, zgc:114200